MapMan bin: Cellular respiration > tricarboxylic acid cycle > succinate dehydrogenase complex > components > component SDH8
Species: Brassica oleracea
Database: MapMan bin assignment (PLAZA 5.0)
Identifier: 2.3.6.1.8
Parent bin: Cellular respiration > tricarboxylic acid cycle > succinate dehydrogenase complex > components

Genes assigned to this bin (3):
- BolC3t15405H
- BolC4t21807H
- BolC4t28703H
